Organism: Chlamydomonas reinhardtii
Source: MapMan bin assignment (PLAZA 5.0)

Genes assigned to this bin (1):
- CHLRE_17g704850v5 (adenine phosphoribosyltransferase)

MapMan bin: Nucleotide metabolism > purines > salvage pathway > adenine phosphoribosyltransferase
Identifier: 6.1.3.1
Parent bin: Nucleotide metabolism > purines > salvage pathway
